Fructose and mannose metabolism - Acidithiobacillus sibiricus A1
KEGG pathway asib00051
Organism: Acidithiobacillus sibiricus A1 (Prokaryotes > Bacteria > other Pseudomonadota > Acidithiobacillales)
Derived from the reference map by orthology, which does not show that the pathway is active here.
Only part of this genome's gene assignments is listed here.
Class: Metabolism > Carbohydrate metabolism

Reactions
  GDP-mannose => GDP-4-dehydro-6-deoxy-D-mannose. GDP-mannose <=> GDP-4-dehydro-6-deoxy-D-mannose + H2O (R00888, EC 4.2.1.47). Catalysed by GDPmannose 4,6-dehydratase: gmd (R4T48_00305).
  D-Fructose 1,6-bisphosphate => D-Fructose 6-phosphate. D-Fructose 1,6-bisphosphate + H2O <=> D-Fructose 6-phosphate + Orthophosphate (R00762, EC 3.1.3.11). Catalysed by fructose-1,6-bisphosphatase II: glpX (R4T48_10435).

Modules complete in this genome
  GDP-6-deoxy-Tal biosynthesis, GDP-Man => GDP-6-deoxy-Tal (M01019)
